# Endocytosis - Lytechinus pictus (painted urchin)
KEGG pathway lpic04144
Organism: Lytechinus pictus (painted urchin) (Eukaryotes > Animals > other Deuterostomes > Echinoderms)
Genes are placed on KEGG's reference pathway by orthology. The organism may not use every step.
Class: Cellular Processes > Transport and catabolism

## Interactions and regulation (reference wiring, genes placed by orthology)
  129255925 [TGFBR1]/129256625 [TGFBR2] phosphorylates 129255841 [SMAD3].
  129261755 [SH3GL]/129277273 [SH3GLB1]/129277758 [SH3GLB1] binds 129255739 [EGFR]/129273246 [FGFR3].
  The complex of 129269274 [EPN] + 129270911 [EPS15] binds 129255739 [EGFR]/129273246 [FGFR3].
  129261607 [NEDD4] group (129261607 [NEDD4], 129267741 [TRAF6], 129270342 [TRAF6], 129257428 [RNF41], 129270461 [SMURF]) ubiquitinates 129255739 [EGFR]/129273246 [FGFR3].
  129264815 [EHD1] binds 129263742 [RAB11FIP1_2_5]/129263743 [RAB11FIP1_2_5].
  129255736 [CHMP5]/129257521 [CHMP5] binds 129254183 [VPS4]/129257411 [VPS4].
  129254183 [VPS4]/129257411 [VPS4] binds 129259147 [VTA1]/129259151 [VTA1].
  129272893 [CHMP7] binds 129254477 [CHMP4A_B].
  129254477 [CHMP4A_B] binds 129257653 [PDCD6IP].
  129254088 [CHMP1] group (129254088 [CHMP1], 129258559 [CHMP1], 129259181 [CHMP1], 129271035 [CHMP1]) binds the complex of 129254183 [VPS4]/129257411 [VPS4] + 129259147 [VTA1]/129259151 [VTA1] and 129282539 [CHMP2A] group (129282539 [CHMP2A], 129283194 [CHMP2A], 129258403 [CHMP2B], 129258958 [CHMP2B]).
  129270356 [HGS] binds 129256388 [STAM].
  129277941 [FAM125]/129277943 [FAM125] binds 129257653 [PDCD6IP].

## Genes
  129263637: ADP-ribosylation factor 6 [K07941]
  129257631: phosphatidylinositol 4-phosphate 5-kinase type-1 alpha-like isoform X1 [K00889; EC 2.7.1.68]
  129278011: phosphatidylinositol 4-phosphate 5-kinase-like protein 1 isoform X1 [K13712; EC 2.7.1.68]
  129282665: LOW QUALITY PROTEIN: phospholipase D1-like [K01115; EC 3.1.4.4]
  129283133: phospholipase D1-like [K01115; EC 3.1.4.4]
  129277823: dynamin-1-like isoform X1 [K01528; EC 3.6.5.5]
  129256776: clathrin light chain A-like [K04644]
  129283896: clathrin light chain A-like [K04644]
  129254373: LOW QUALITY PROTEIN: clathrin heavy chain 1-like [K04646]
  129267552: AP-2 complex subunit alpha-2-like [K11824]
  129254616: AP-1 complex subunit beta-1-like [K11825]
  129276382: AP-2 complex subunit mu [K11826]
  129265060: AP-2 complex subunit sigma [K11827]
  129255925: TGF-beta receptor type-1-like [K04674; EC 2.7.11.30]
  129256625: TGF-beta receptor type-2-like [K04388; EC 2.7.11.30]
  129271240: LOW QUALITY PROTEIN: uncharacterized protein LOC129271240 [K04679]
  129272174: LOW QUALITY PROTEIN: uncharacterized protein LOC129272174 [K04679]
  129255841: mothers against decapentaplegic homolog 3-like [K23605]
  129255739: receptor tyrosine-protein kinase erbB-4-like [K04361; EC 2.7.10.1]
  129273246: fibroblast growth factor receptor-like [K05094; EC 2.7.10.1]
  129261755: endophilin-A3-like [K11247]
  129277273: endophilin-B1-like [K11248]
  129277758: endophilin-B1-like isoform X1 [K11248]
  129255973: myc box-dependent-interacting protein 1-like [K12562]
  129269274: epsin-2-like [K12471]
  129270911: epidermal growth factor receptor substrate 15-like 1 isoform X1 [K12472]
  129260731: spartin-like [K19366]
  129261607: E3 ubiquitin-protein ligase Nedd-4-like [K10591; EC 2.3.2.26]
  129267741: TNF receptor-associated factor 6-A-like [K03175; EC 2.3.2.27]
  129270342: TNF receptor-associated factor 6-like [K03175; EC 2.3.2.27]
  129257428: E3 ubiquitin-protein ligase NRDP1-like [K11981; EC 2.3.2.27]
  129270461: E3 ubiquitin-protein ligase SMURF2-like [K04678; EC 2.3.2.26]
  129254930: low density lipoprotein receptor adapter protein 1-like [K12474]
  129258801: low density lipoprotein receptor adapter protein 1-B-like [K12474]
  129253614: beta-adrenergic receptor kinase 2-like [K00910; EC 2.7.11.15]
  129273379: G protein-coupled receptor kinase 5-like [K08291; EC 2.7.11.16]
  129278996: arrestin red cell-like [K04439]
  129278997: beta-arrestin-1-like [K04439]
  129255543: actin nucleation-promoting factor WASL-like [K23612]
  129265189: actin-related protein 2-A [K17260]
  129262149: actin-related protein 3 [K18584]
  129269059: actin-related protein 2/3 complex subunit 1A-like [K05757]
  129269073: actin-related protein 2/3 complex subunit 1A-A-like [K05757]
  129275042: actin-related protein 2/3 complex subunit 2-like [K05758]
  129254711: actin-related protein 2/3 complex subunit 3-B-like [K05756]
  129255427: actin-related protein 2/3 complex subunit 4 [K05755]
  129255624: actin-related protein 2/3 complex subunit 4-like [K05755]
  129277589: actin-related protein 2/3 complex subunit 5-like [K05754]
  129278066: actin-related protein 2/3 complex subunit 5-C-like [K05754]
  129274659: WAS/WASL-interacting protein family member 1-like isoform X1 [K19475]
  129257692: heat shock cognate 71 kDa protein [K03283]
  129257709: heat shock cognate 71 kDa protein-like [K03283]
  129266649: heat shock 70 kDa protein IV-like [K03283]
  129270976: heat shock 70 kDa protein IV-like [K03283]
  129277891: heat shock 70 kDa protein IV [K03283]
  129277892: heat shock 70 kDa protein IV-like [K03283]
  129255694: WASH complex subunit 4-like [K18465]
  129280915: LOW QUALITY PROTEIN: WASH complex subunit 5-like [K18464]
  129256706: WASH complex subunit 1-like [K18461]
  129282455: WASH complex subunit 3-like [K18463]
  129257232: F-actin-capping protein subunit alpha-1-like [K10364]
  129276642: F-actin-capping protein subunit beta-like [K10365]
  129254963: vacuolar protein sorting-associated protein 29 [K18467]
  129263109: vacuolar protein sorting-associated protein 26B-like [K18466]
  129263110: vacuolar protein sorting-associated protein 26B-like [K18466]
  129254282: vacuolar protein sorting-associated protein 35-like [K18468]
  129280231: vacuolar protein sorting-associated protein 35-like [K18468]
  129259023: sorting nexin-12-like [K17918]
  129257571: ubiquitin carboxyl-terminal hydrolase 8-like [K11839; EC 3.4.19.12]
  129282142: STAM-binding protein-like [K11866; EC 3.4.19.12]
  129256964: ras-related protein Rab-7a-like [K07897; EC 3.6.5.2]
  129270356: hepatocyte growth factor-regulated tyrosine kinase substrate-like [K12182]
  129256388: LOW QUALITY PROTEIN: signal transducing adapter molecule 1-like [K04705]
  129283200: tumor susceptibility gene 101 protein-like [K12183]
  129277941: multivesicular body subunit 12B-like [K12186]
  129277943: multivesicular body subunit 12B-like [K12186]
  129280042: vacuolar protein sorting-associated protein 28 homolog [K12184]
  129280986: vacuolar protein sorting-associated protein 28 homolog [K12184]
  129259918: vacuolar protein sorting-associated protein 37A-like [K12185]
  129260787: vacuolar protein sorting-associated protein 37A-like [K12185]
  129275096: vacuolar-sorting protein SNF8-like [K12188]
  129256071: vacuolar protein-sorting-associated protein 25-like [K12189]
  129269768: charged multivesicular body protein 6-like [K12195]
  129269769: charged multivesicular body protein 6-like [K12195]
  129254477: charged multivesicular body protein 4b-like [K12194]
  129272755: charged multivesicular body protein 3-like [K12193]
  129282539: charged multivesicular body protein 2a-like [K12191]
  129283194: charged multivesicular body protein 2a-like [K12191]
  129258403: charged multivesicular body protein 2b-like [K12192]
  129258958: charged multivesicular body protein 2b-like [K12192]
  129272893: charged multivesicular body protein 7-like [K15053]
  129254183: vacuolar protein sorting-associated protein 4B-like [K12196]
  129257411: uncharacterized protein LOC129257411 [K12196]
  129259147: vacuolar protein sorting-associated protein VTA1 homolog isoform X1 [K12199]
  129259151: vacuolar protein sorting-associated protein VTA1 homolog isoform X1 [K12199]
  129254088: charged multivesicular body protein 1a-like [K12197]
  129258559: charged multivesicular body protein 1B1-like [K12197]
  129259181: charged multivesicular body protein 1B1-like [K12197]
  129271035: charged multivesicular body protein 1a-like [K12197]
  129255736: charged multivesicular body protein 5-like [K12198]
  129257521: charged multivesicular body protein 5-like [K12198]
  129253769: IST1 homolog isoform X1 [K19476]
  129257653: LOW QUALITY PROTEIN: programmed cell death 6-interacting protein-like [K12200]
  129262102: maspardin-like [K19367]
  129259670: cation-independent mannose-6-phosphate receptor-like [K06564]
  129262109: sorting nexin-2-like [K17917]
  129264481: sorting nexin-6-like [K17920]
  129257689: rho-related GTP-binding protein RhoA-B-like [K04513]
  129257690: ras-like GTP-binding protein RHO [K04513]
  129272328: folate receptor gamma-like [K13649]
  129272336: folate receptor gamma-like [K13649]
  129257861: caveolin-3-like [K06278]
  129271682: caveolin-3-like [K12959]
  129256739: early endosome antigen 1-like [K12478]
  129254390: rab GTPase-binding effector protein 1-like isoform X1 [K12480]
  129282125: RUN and FYVE domain-containing protein 2-like [K12482]
  129264815: EH domain-containing protein 1-like [K12483]
  129260598: vacuolar protein sorting-associated protein 45-like [K12479]
  129256626: sorting nexin-4-like [K17919]
  129268529: ras-related protein Rab-22A-like [K07891]
  129279866: ras-related protein Rab-10-like [K07903]
  129257443: ras-related protein Rab-8A-like [K07901]
  129282787: ras-related protein Rab-35-like [K07876]
  129263742: rab11 family-interacting protein 1-like [K12484]
  129263743: rab11 family-interacting protein 1-like [K12484]
  129274928: kinesin heavy chain [K10396; EC 5.6.1.3]
  129273975: partitioning defective 3 homolog [K04237]
  129255080: partitioning defective protein 6-like [K06093]
  129276682: protein kinase C iota type-like isoform X1 [K06069; EC 2.7.11.13]
  129276788: cdc42 homolog [K04393]
  129279806: stromal membrane-associated protein 1-like [K12486]
  129258765: arf-GAP with SH3 domain, ANK repeat and PH domain-containing protein 1-like isoform X1 [K12488]
  129275811: arf-GAP with coiled-coil, ANK repeat and PH domain-containing protein 2-like [K12489]
  129261160: arf-GAP with Rho-GAP domain, ANK repeat and PH domain-containing protein 2-like isoform X1 [K18439]
  129255861: arf-GAP with GTPase, ANK repeat and PH domain-containing protein 1-like [K12491]
  129280786: ADP-ribosylation factor GTPase-activating protein 1-like isoform X1 [K12492]
  129282906: ADP-ribosylation factor GTPase-activating protein 2-like [K12493]
  129270523: cytohesin-1-like [K18441]
  129281646: Golgi-specific brefeldin A-resistance guanine nucleotide exchange factor 1-like [K18443]
  129281648: Golgi-specific brefeldin A-resistance guanine nucleotide exchange factor 1-like [K18443]
  129260600: ADP-ribosylation factor 2-like [K07937]
  129265114: ADP-ribosylation factor 1-like [K07937]
  129265288: ADP-ribosylation factor 1-like 2 [K07937]
  129265927: uncharacterized protein LOC129265927 [K07937]
  129273990: uncharacterized protein LOC129273990 [K07937]
  129273994: ADP-ribosylation factor-like [K07937]
  129275002: ADP-ribosylation factor 2 [K07937]
  129257502: ADP-ribosylation factor 4-like [K07939]
